Glycerophospholipid metabolism in Methanosarcina barkeri MS

Class: Membrane lipid metabolism. Proteins placed by automatic annotation (unreviewed entries).

Member: geranylgeranylglycerol-phosphate geranylgeranyltransferase (EC 2.5.1.42). Genes: MSBRM_0817 (A0A0E3QSH8)
  sn-3-O-(geranylgeranyl)glycerol 1-phosphate + (2E,6E,10E)-geranylgeranyl diphosphate = 2,3-bis-O-(geranylgeranyl)-sn-glycerol 1-phosphate + diphosphate [RHEA:18109]
Member: sn-glycerol-1-phosphate dehydrogenase (EC 1.1.1.261). Genes: egsA (MSBRM_2662, A0A0E3QXZ0)
  sn-glycerol 1-phosphate + NADP(+) = dihydroxyacetone phosphate + NADPH + H(+) [RHEA:21416]
  sn-glycerol 1-phosphate + NAD(+) = dihydroxyacetone phosphate + NADH + H(+) [RHEA:21412]
Member: phosphoglycerol geranylgeranyltransferase (EC 2.5.1.41). Genes: MSBRM_3248 (A0A0E3LPB8)
  sn-glycerol 1-phosphate + (2E,6E,10E)-geranylgeranyl diphosphate = sn-3-O-(geranylgeranyl)glycerol 1-phosphate + diphosphate [RHEA:23404]
Member: CDP-2,3-bis-(O-geranylgeranyl)-sn-glycerol synthase (EC 2.7.7.67). Genes: carS (MSBRM_2321, A0A0E3QWZ0)
  2,3-bis-O-(geranylgeranyl)-sn-glycerol 1-phosphate + CTP + H(+) = CDP-2,3-bis-O-(geranylgeranyl)-sn-glycerol + diphosphate [RHEA:25690]
Member: 2,3-bis-O-geranylgeranyl-sn-glycero-phospholipid reductase (EC 1.3.7.11). Genes: MSBRM_1245 (A0A0E3QUF8)
  a 2,3-bis-O-phytanyl-sn-glycerol 1-phospholipid + 8 A = a 2,3-bis-O-(geranylgeranyl)-sn-glycerol 1-phospholipid + 8 AH2 [RHEA:64376]
  CDP-2,3-bis-O-(geranylgeranyl)-sn-glycerol + 8 AH2 = CDP-2,3-bis-O-(phytanyl)-sn-glycerol + 8 A [RHEA:84207]
  archaetidylserine + 8 AH2 = 2,3-bis-O-phytanyl-sn-glycero-3-phospho-L-serine + 8 A [RHEA:84215]
  2,3-bis-O-(phytanyl)-sn-glycerol 1-phosphate + 8 oxidized 2[4Fe-4S]-[ferredoxin] = 2,3-bis-O-(geranylgeranyl)-sn-glycerol 1-phosphate + 8 reduced 2[4Fe-4S]-[ferredoxin] + 16 H(+) [RHEA:36159]
  a 2,3-bis-O-phytanyl-sn-glycerol 1-phospholipid + 8 oxidized 2[4Fe-4S]-[ferredoxin] = a 2,3-bis-O-(geranylgeranyl)-sn-glycerol 1-phospholipid + 8 reduced 2[4Fe-4S]-[ferredoxin] + 16 H(+) [RHEA:54324]
